LPS lipid A biosynthesis in Chelatococcus asaccharovorans

Class: Bacterial outer membrane biogenesis. Proteins placed by automatic annotation (unreviewed entries).

Member: glucosamine-1-phosphate N-acetyltransferase (EC 2.3.1.157); UDP-N-acetylglucosamine diphosphorylase (EC 2.7.7.23). Genes: glmU (C7450_107272, A0A2V3U405)
  alpha-D-glucosamine 1-phosphate + acetyl-CoA = N-acetyl-alpha-D-glucosamine 1-phosphate + CoA + H(+) [RHEA:13725]
  N-acetyl-alpha-D-glucosamine 1-phosphate + UTP + H(+) = UDP-N-acetyl-alpha-D-glucosamine + diphosphate [RHEA:13509]
Member: UDP-3-O-(3-hydroxymyristoyl)glucosamine N-acyltransferase (EC 2.3.1.191). Genes: lpxD (C7450_103294, A0A2V3UE32)
  a UDP-3-O-[(3R)-3-hydroxyacyl]-alpha-D-glucosamine + a (3R)-hydroxyacyl-[ACP] = a UDP-2-N,3-O-bis[(3R)-3-hydroxyacyl]-alpha-D-glucosamine + holo-[ACP] + H(+) [RHEA:53836]
